Organism: Providencia stuartii MRSN 2154, genome GCF_000259175.1 (Gammaproteobacteria); 17 of 20 orthologous groups of one pathway present.

- PurF, Glutamine phosphoribosylpyrophosphate amidotransferase (COG0034; EC 2.4.2.14): S70_RS02445 (WP_004921177.1, 505 aa)
  5-phospho-beta-D-ribosylamine + L-glutamate + diphosphate = 5-phospho-alpha-D-ribose 1-diphosphate + L-glutamine + H2O
- PurD, Phosphoribosylamine-glycine ligase (COG0151; EC 6.3.4.13): S70_RS08345 (WP_014656944.1, 427 aa)
  5-phospho-beta-D-ribosylamine + glycine + ATP = N(1)-(5-phospho-beta-D-ribosyl)glycinamide + ADP + phosphate + H(+)
- PurN, Folate-dependent phosphoribosylglycinamide formyltransferase (COG0299; EC 2.1.2.2): S70_RS01200 (WP_014656127.1, 211 aa)
  N(1)-(5-phospho-beta-D-ribosyl)glycinamide + (6R)-10-formyltetrahydrofolate = N(2)-formyl-N(1)-(5-phospho-beta-D-ribosyl)glycinamide + (6S)-5,6,7,8-tetrahydrofolate + H(+)
- PurT, Formate-dependent phosphoribosylglycinamide formyltransferase (COG0027; EC 2.1.2.-): S70_RS05145 (WP_004922667.1, 392 aa)
- PurU, Formyltetrahydrofolate hydrolase (COG0788; EC 3.5.1.10): S70_RS00660 (WP_004920291.1, 282 aa)
  (6R)-10-formyltetrahydrofolate + H2O = (6S)-5,6,7,8-tetrahydrofolate + formate + H(+)
- PurL1, Phosphoribosylformylglycinamidine (FGAM) synthase, synthetase domain (COG0046; EC 6.3.5.3): S70_RS03030 (WP_014656330.1, 1295 aa)
  N(2)-formyl-N(1)-(5-phospho-beta-D-ribosyl)glycinamide + L-glutamine + ATP + H2O = 2-formamido-N(1)-(5-O-phospho-beta-D-ribosyl)acetamidine + L-glutamate + ADP + phosphate + H(+)
- PurL2, Phosphoribosylformylglycinamidine (FGAM) synthase, glutamine amidotransferase domain (COG0047; EC 6.3.5.3): S70_RS03030 (WP_014656330.1, 1295 aa)
  N(2)-formyl-N(1)-(5-phospho-beta-D-ribosyl)glycinamide + L-glutamine + ATP + H2O = 2-formamido-N(1)-(5-O-phospho-beta-D-ribosyl)acetamidine + L-glutamate + ADP + phosphate + H(+)
- PurM, Phosphoribosylaminoimidazole (AIR) synthetase (COG0150; EC 6.3.3.1): S70_RS01195 (WP_014656126.1, 346 aa)
  2-formamido-N(1)-(5-O-phospho-beta-D-ribosyl)acetamidine + ATP = 5-amino-1-(5-phospho-beta-D-ribosyl)imidazole + ADP + phosphate + H(+)
- PurK, Phosphoribosylaminoimidazole carboxylase (NCAIR synthetase) (COG0026; EC 6.3.4.18): S70_RS04685 (WP_004922355.1, 360 aa)
  5-amino-1-(5-phospho-beta-D-ribosyl)imidazole + hydrogencarbonate + ATP = 5-carboxyamino-1-(5-phospho-D-ribosyl)imidazole + ADP + phosphate + 2 H(+)
- PurE, Phosphoribosylcarboxyaminoimidazole (NCAIR) mutase (COG0041; EC 5.4.99.18): S70_RS04680 (WP_004922352.1, 171 aa)
  5-carboxyamino-1-(5-phospho-D-ribosyl)imidazole + H(+) = 5-amino-1-(5-phospho-D-ribosyl)imidazole-4-carboxylate
- PurC, Phosphoribosylaminoimidazole-succinocarboxamide (SAICAR) synthase (COG0152; EC 6.3.2.6): S70_RS01130 (WP_004920604.1, 237 aa)
  5-amino-1-(5-phospho-D-ribosyl)imidazole-4-carboxylate + L-aspartate + ATP = (2S)-2-[5-amino-1-(5-phospho-beta-D-ribosyl)imidazole-4-carboxamido]succinate + ADP + phosphate + 2 H(+)
- PurB, Adenylosuccinate lyase (COG0015; EC 4.3.2.2): S70_RS01425 (WP_004920784.1, 456 aa), S70_RS09710 (WP_004926185.1, 456 aa)
  (1) N(6)-(1,2-dicarboxyethyl)-AMP = fumarate + AMP. (2) (2S)-2-[5-amino-1-(5-phospho-beta-D-ribosyl)imidazole-4-carboxamido]succinate = 5-amino-1-(5-phospho-beta-D-ribosyl)imidazole-4-carboxamide + fumarate
- PurH, Phosphoribosylaminoimidazolecarboxamide formyltransferase (AICAR transformylase) (COG0138; EC 2.1.2.3): S70_RS08340 (WP_014656943.1, 529 aa)
  (6R)-10-formyltetrahydrofolate + 5-amino-1-(5-phospho-beta-D-ribosyl)imidazole-4-carboxamide = 5-formamido-1-(5-phospho-D-ribosyl)imidazole-4-carboxamide + (6S)-5,6,7,8-tetrahydrofolate
- PurA, Adenylosuccinate synthase (COG0104; EC 6.3.4.4): S70_RS11730 (WP_014657305.1, 433 aa)
  IMP + L-aspartate + GTP = N(6)-(1,2-dicarboxyethyl)-AMP + GDP + phosphate + 2 H(+)
- GuaB, IMP dehydrogenase/GMP reductase (COG0516; EC 1.1.1.205): S70_RS01010 (WP_004920523.1, 488 aa)
  IMP + NAD(+) + H2O = XMP + NADH + H(+)
- GuaA1, GMP synthase, glutamine amidotransferase domain (COG0518; EC 6.3.5.2): S70_RS01005 (WP_004920518.1, 525 aa)
  XMP + L-glutamine + ATP + H2O = GMP + L-glutamate + AMP + diphosphate + 2 H(+)
- GuaA2, GMP synthase, PP-ATPase domain/subunit (COG0519; EC 6.3.5.2): S70_RS01005 (WP_004920518.1, 525 aa)
  XMP + L-glutamine + ATP + H2O = GMP + L-glutamate + AMP + diphosphate + 2 H(+)
Not found in this genome: PurS (COG1828), PurP (COG1759), PurO (COG3363)

Pathway or system: Purine biosynthesis.
